Organism: Physcomitrium patens
Source: MapMan bin assignment (MapMan store resource 542)

Subgroup 1 (2):
pp3c10_16010v3.1 pp3c14_17200v3.1

Subgroup 2 (2):
pp3c20_2940v3.1, pp3c24_18410v3.1

Subgroup 3 (2):
pp3c1_39880v3.1, pp3c2_8470v3.1

MapMan bin: Protein modification > glycosylation > O-linked glycosylation > hydroxyproline O-linked glycosylation
Identifier: 18.1.2.1
Parent bin: Protein modification > glycosylation > O-linked glycosylation
Child terms with annotated genes: Protein modification > glycosylation > O-linked glycosylation > hydroxyproline O-linked glycosylation > hydroxyproline-O-arabinosyltransferase (HPAT) (2); Protein modification > glycosylation > O-linked glycosylation > hydroxyproline O-linked glycosylation > hydroxyproline-O-galactosyltransferase (HPGT) (2); Protein modification > glycosylation > O-linked glycosylation > hydroxyproline O-linked glycosylation > hydroxyproline-O-galactosyltransferase (GALT) (2)
